# Solute transport > carrier-mediated transport > MFS superfamily > SP family > polyol/monosaccharide transporter (PLT)

Organism: Punica granatum
Source: MapMan bin assignment (PLAZA 5.0)

Genes assigned to this bin (16):
- PGR142G1714
- PGR102G2872
- PGR042G1929
- PGR142G2433
- PGR142G0423
- PGR102G1135
- PGR042G3252
- PGR142G1602
- PGR142G2136
- PGR142G2406
- PGR042G2095
- PGR142G0898
- PGR142G0981
- PGR142G4332
- PGR102G1770
- PGR142G3583

Identifier: 24.2.2.1.7
Parent bin: Solute transport > carrier-mediated transport > MFS superfamily > SP family
